A KEGG organism pathway
Organism: Thomasclavelia spiroformis (Prokaryotes > Bacteria > other Bacillota > Thomasclavelia)
Genes are placed on KEGG's reference pathway by orthology. The organism may not use every step.

Reaction sequence 1:
(1) Chorismate => Anthranilate. Chorismate + Ammonia <=> Anthranilate + Pyruvate + H2O (R00985, EC 4.1.3.27). Catalysed by anthranilate synthase component I: NQ543_08825; anthranilate synthase component II: NQ543_08830. Alternatively: Chorismate + L-Glutamine <=> Anthranilate + Pyruvate + L-Glutamate (R00986, EC 4.1.3.27). Catalysed by anthranilate synthase component I: NQ543_08825; anthranilate synthase component II: NQ543_08830.
(2) Anthranilate <=> N-(5-Phospho-D-ribosyl)anthranilate. N-(5-Phospho-D-ribosyl)anthranilate + Diphosphate <=> Anthranilate + 5-Phospho-alpha-D-ribose 1-diphosphate (R01073, EC 2.4.2.18). Catalysed by anthranilate phosphoribosyltransferase: trpD (NQ543_08835).
(3) N-(5-Phospho-D-ribosyl)anthranilate <=> 1-(2-Carboxyphenylamino)-1-deoxy-D-ribulose 5-phosphate (R03509, EC 5.3.1.24). Catalysed by phosphoribosylanthranilate isomerase: NQ543_08845.
(4) 1-(2-Carboxyphenylamino)-1-deoxy-D-ribulose 5-phosphate <=> Indoleglycerol phosphate. 1-(2-Carboxyphenylamino)-1-deoxy-D-ribulose 5-phosphate <=> Indoleglycerol phosphate + CO2 + H2O (R03508, EC 4.1.1.48). Catalysed by indole-3-glycerol phosphate synthase: trpC (NQ543_03875), trpC (NQ543_08840).
(5) Indoleglycerol phosphate <=> L-Tryptophan. L-Serine + Indoleglycerol phosphate <=> L-Tryptophan + D-Glyceraldehyde 3-phosphate + H2O (R02722, EC 4.2.1.20). Catalysed by tryptophan synthase alpha chain: trpA (NQ543_08855); tryptophan synthase beta chain: trpB (NQ543_08850).

Reaction sequence 2 (genes listed for only part of it):
(1) Phosphoenolpyruvate + D-Erythrose 4-phosphate => 2-Dehydro-3-deoxy-D-arabino-heptonate 7-phosphate. Phosphoenolpyruvate + D-Erythrose 4-phosphate + H2O <=> 2-Dehydro-3-deoxy-D-arabino-heptonate 7-phosphate + Orthophosphate (R01826, EC 2.5.1.54). Catalysed by 3-deoxy-7-phosphoheptulonate synthase: aroF (NQ543_02375), aroF (NQ543_03330).
(2) 2-Dehydro-3-deoxy-D-arabino-heptonate 7-phosphate => 3-Dehydroquinate. 2-Dehydro-3-deoxy-D-arabino-heptonate 7-phosphate <=> 3-Dehydroquinate + Orthophosphate (R03083, EC 4.2.3.4). Catalysed by 3-dehydroquinate synthase: aroB (NQ543_03335).
(3) 3-Dehydroquinate <=> 3-Dehydroshikimate. 3-Dehydroquinate <=> 3-Dehydroshikimate + H2O (R03084, EC 4.2.1.10). Catalysed by 3-dehydroquinate dehydratase I: aroD (NQ543_10215).
(4) 3-Dehydroshikimate <=> Shikimate. Reaction R02413. No gene is listed for this step.
(5) Shikimate => Shikimate 3-phosphate. ATP + Shikimate <=> ADP + Shikimate 3-phosphate (R02412, EC 2.7.1.71). Catalysed by shikimate kinase: NQ543_03355.
(6) Shikimate 3-phosphate <=> 5-O-(1-Carboxyvinyl)-3-phosphoshikimate. Phosphoenolpyruvate + Shikimate 3-phosphate <=> Orthophosphate + 5-O-(1-Carboxyvinyl)-3-phosphoshikimate (R03460, EC 2.5.1.19). Catalysed by 3-phosphoshikimate 1-carboxyvinyltransferase: aroA (NQ543_03340).
(7) 5-O-(1-Carboxyvinyl)-3-phosphoshikimate => Chorismate. 5-O-(1-Carboxyvinyl)-3-phosphoshikimate <=> Chorismate + Orthophosphate (R01714, EC 4.2.3.5). Catalysed by chorismate synthase: aroC (NQ543_03345).

Reaction sequence 3:
(1) Chorismate <=> Prephenate (R01715, EC 5.4.99.5). Catalysed by chorismate mutase / prephenate dehydratase: pheA (NQ543_03350).
(2) Prephenate <=> 3-(4-Hydroxyphenyl)pyruvate. Prephenate + NAD+ <=> 3-(4-Hydroxyphenyl)pyruvate + CO2 + NADH + H+ (R01728, EC 1.3.1.12). Catalysed by prephenate dehydrogenase: NQ543_08360.
(3) 3-(4-Hydroxyphenyl)pyruvate <=> L-Tyrosine. L-Tyrosine + 2-Oxoglutarate <=> 3-(4-Hydroxyphenyl)pyruvate + L-Glutamate (R00734, EC 2.6.1.9). Catalysed by histidinol-phosphate aminotransferase: hisC (NQ543_02170).

Further reactions:
  Prephenate => Phenylpyruvate. Prephenate <=> Phenylpyruvate + H2O + CO2 (R01373, EC 4.2.1.51). Catalysed by chorismate mutase / prephenate dehydratase: pheA.
  Phenylpyruvate <=> L-Phenylalanine. L-Phenylalanine + 2-Oxoglutarate <=> Phenylpyruvate + L-Glutamate (R00694, EC 2.6.1.9). Catalysed by histidinol-phosphate aminotransferase: hisC.
  L-Arogenate => L-Phenylalanine. L-Arogenate <=> L-Phenylalanine + H2O + CO2 (R00691, EC 4.2.1.51). Catalysed by chorismate mutase / prephenate dehydratase: pheA.
  Indoleglycerol phosphate <=> Indole. Indoleglycerol phosphate <=> Indole + D-Glyceraldehyde 3-phosphate (R02340, EC 4.2.1.20). Catalysed by tryptophan synthase alpha chain: trpA; tryptophan synthase beta chain: trpB.
  Indole => L-Tryptophan. L-Serine + Indole <=> L-Tryptophan + H2O (R00674, EC 4.2.1.20). Catalysed by tryptophan synthase alpha chain: trpA; tryptophan synthase beta chain: trpB.

The pathway described above: Phenylalanine, tyrosine and tryptophan biosynthesis - Thomasclavelia spiroformis
KEGG pathway tsf00400
Class: Metabolism > Amino acid metabolism

Modules complete in this genome:
  Tryptophan biosynthesis, chorismate => tryptophan (M00023)
